CDP-diacylglycerol biosynthesis in Trinickia dinghuensis

Class: Phospholipid metabolism. Proteins placed by automatic annotation (unreviewed entries).

Sub-pathway: CDP-diacylglycerol from sn-glycerol 3-phosphate
Step 3 of 3: phosphatidate cytidylyltransferase (EC 2.7.7.41). Genes: DWV00_07910 (A0A3D8K2U2)
  a 1,2-diacyl-sn-glycero-3-phosphate + CTP + H(+) = a CDP-1,2-diacyl-sn-glycerol + diphosphate [RHEA:16229]
